Adenosylcobalamin biosynthesis in Noviherbaspirillum humi

Class: Cofactor biosynthesis. Proteins placed by automatic annotation (unreviewed entries).

Sub-pathway: adenosylcobalamin from cob(II)yrinate a,c-diamide
Step 5 of 7: adenosylcobinamide-phosphate guanylyltransferase (EC 2.7.7.62); adenosylcobinamide kinase (EC 2.7.1.156). Genes: SAMN06265795_105144 (A0A239GRB5)
  adenosylcob(III)inamide phosphate + GTP + H(+) = adenosylcob(III)inamide-GDP + diphosphate [RHEA:22712]
  adenosylcob(III)inamide + ATP = adenosylcob(III)inamide phosphate + ADP + H(+) [RHEA:15769]
  adenosylcob(III)inamide + GTP = adenosylcob(III)inamide phosphate + GDP + H(+) [RHEA:15765]
Step 7 of 7: adenosylcobinamide-GDP ribazoletransferase (EC 2.7.8.26). Genes: cobS (SAMN06265795_105138, A0A239GPQ9)
  alpha-ribazole + adenosylcob(III)inamide-GDP = adenosylcob(III)alamin + GMP + H(+) [RHEA:16049]
  alpha-ribazole 5'-phosphate + adenosylcob(III)inamide-GDP = adenosylcob(III)alamin 5'-phosphate + GMP + H(+) [RHEA:23560]

Not placed at a step:
Other members. Genes: cobD (SAMN06265795_111128, A0A239J4U0)
